Glycolysis / Gluconeogenesis in Magnetospirillum caucaseum SO 1
Subsystem of EMBL GEMs Magnetospirillum caucaseum SO 1, a genome-scale metabolic model of Magnetospirillum caucaseum SO 1. It holds 18 reactions and 24 genes.
The model file names no subsystems; reactions are grouped by the subsystem or pathway that their identifiers have in BiGG, VMH, KEGG or MetaCyc, so a group may be only a fragment of its pathway.

reaction | equation | compartment | EC | gene rule | PMID
ENO: Enolase | D-Glycerate 2-phosphate <-> H2O + Phosphoenolpyruvate | cytosol | 4.2.1.11 | WP_008619548.1 | -
PYK: Pyruvate kinase | ADP + H+ + Phosphoenolpyruvate -> ATP + Pyruvate | cytosol | 2.7.1.40 | WP_008615765.1 or WP_008620854.1 | -
POR_syn: Pyruvate-ferredoxin oxidoreductase | Coenzyme A + Pyruvate + 2 Oxidized ferredoxin -> Acetyl-CoA + CO2 + H+ + 2 Reduced ferredoxin | cytosol | 1.2.7.1, 1.2.7.11 | WP_040477096.1 | -
HEX1: Hexokinase (D-glucose:ATP) | ATP + D-Glucose -> ADP + D-Glucose 6-phosphate + H+ | cytosol | 2.7.1.2 | WP_008621846.1 | -
PGI: Glucose-6-phosphate isomerase | D-Glucose 6-phosphate <-> D-Fructose 6-phosphate | cytosol | 5.3.1.9 | WP_008616852.1 | -
PFK: Phosphofructokinase | ATP + D-Fructose 6-phosphate -> ADP + D-Fructose 1,6-bisphosphate + H+ | cytosol | 2.7.1.11 | WP_008613455.1 | -
FBA: Fructose-bisphosphate aldolase | D-Fructose 1,6-bisphosphate <-> Dihydroxyacetone phosphate + Glyceraldehyde 3-phosphate | cytosol | 4.1.2.13 | WP_008612998.1 | -
TPI: Triose-phosphate isomerase | Dihydroxyacetone phosphate <-> Glyceraldehyde 3-phosphate | cytosol | 5.3.1.1 | WP_008614780.1 or WP_008619539.1 | -
GAPD: Glyceraldehyde-3-phosphate dehydrogenase | Glyceraldehyde 3-phosphate + Nicotinamide adenine dinucleotide + Phosphate <-> 3-Phospho-D-glyceroyl phosphate + H+ + Nicotinamide adenine dinucleotide - reduced | cytosol | 1.2.1.59 | WP_008614779.1 | -
PGK: Phosphoglycerate kinase | 3-Phospho-D-glycerate + ATP <-> 3-Phospho-D-glyceroyl phosphate + ADP | cytosol | 2.7.2.3 | WP_008614780.1 | -
FBP: Fructose-bisphosphatase | D-Fructose 1,6-bisphosphate + H2O -> D-Fructose 6-phosphate + Phosphate | cytosol | 3.1.3.11 | WP_008612993.1 or WP_008614546.1 or WP_008617632.1 or WP_008620433.1 | -
PEPCK_re: PEPCK re | GTP + Oxaloacetate -> CO2 + GDP + Phosphoenolpyruvate | cytosol | 4.1.1.32 | WP_008614058.1 | -
PGM: Phosphoglycerate mutase | D-Glycerate 2-phosphate <-> 3-Phospho-D-glycerate | cytosol | 5.4.2.12 | WP_008619638.1 or WP_008621096.1 or WP_085988752.1 | -
GLBRAN2: 1,4-alpha-glucan branching enzyme (glycogen -> bglycogen) | Glycogen -> Branching glycogen | cytosol | 2.4.1.18 | WP_008615326.1 | -
GLCP2: Glycogen phosphorylase | Branching glycogen + Phosphate -> D-Glucose 1-phosphate | cytosol | 2.4.1.1 | WP_040475800.1 | -
GLGC: Glucose-1-phosphate adenylyltransferase | ATP + D-Glucose 1-phosphate + H+ -> ADPglucose + Diphosphate | cytosol | 2.7.7.27 | WP_008621843.1 or WP_040475899.1 | -
GLCS1: Glycogen synthase (ADPGlc) | ADPglucose -> ADP + Glycogen + H+ | cytosol | 2.4.1.21 | WP_008621844.1 | -
GLCP: Glycogen phosphorylase | Glycogen + Phosphate -> D-Glucose 1-phosphate | cytosol | - | WP_008615326.1 or WP_040475800.1 | -